Organism: Homo sapiens
Evidence: text mining, prediction, high-throughput screens or automatic expansion of pathway diagrams; not curated as such by hand

Text-mined or predicted regulation:
Transcription factors without a cited paper, each regulates transcription of [this gene product]: ARID3A, ARNT, ASCL1, BATF, BCL6, BHLHE40, BMAL1, CEBPB, CLOCK, CREB1, E2F5, EOMES, FOXA2, GABPA, GTF2B, HIF1A, HNF4G, JUNB, MAF, MAFG, MEF2A, MITF, MYB, MYC, NANOG, NFE2, NR4A1, ONECUT1, PAX8, PDX1, POU2F2, POU4F2, POU5F1, RBPJ, RUNX3, RXRA, SMAD1, SMAD4, SOX13, SRF, STAT5B, TBX21, TCF12, TCF3, TEAD4, TERF1, TFAP4, TWIST1, XBP1, YY1, ZNF143, ZNF175 [ReMap, DoRothEA confidence D]; BCL11A, FOXP1, GATA1, IRF4, NR3C1, SPIB [HOCOMOCO, ReMap, DoRothEA confidence C]; CEBPA, GATA3, HNF4A, RUNX1, SOX2 [PAZAR, ReMap, DoRothEA confidence B]; CTCF [ENCODE-proximal, PAZAR, ReMap, DoRothEA confidence B]; E2F1, EGR1, FOS, FOXA1, PRDM14, TP53 [PAZAR, DoRothEA confidence D]; EBF1, ERG, FLI1, HHEX, LYL1 [ARACNe-GTEx, ReMap, DoRothEA confidence C]; EP300 [ENCODE-distal]; ETS1 [ARACNe-GTEx, PAZAR, DoRothEA confidence D]; GATA2, TAL1 [ARACNe-GTEx, HOCOMOCO, PAZAR, ReMap, DoRothEA confidence A]; MAFB, NFYB [JASPAR, ReMap, DoRothEA confidence C]; RARA [HOCOMOCO, JASPAR, ReMap, DoRothEA confidence C]; SPI1 [ENCODE-proximal, HOCOMOCO, PAZAR, ReMap, DoRothEA confidence B]; STAT1 [HOCOMOCO, PAZAR, ReMap, DoRothEA confidence B]

Target: ELMO1
Identifier: Q92556
Protein name: Engulfment and cell motility protein 1